Organism: Lotus japonicus
Source: PlantRegMap
Method: promoter motif matches that lie in conserved elements or pass the FunTFBS conservation filter

Targets with a functional binding site (FunTFBS) (13):
Lj0g3v0019249, Lj0g3v0069899, Lj0g3v0077529, Lj0g3v0138649, Lj1g3v3053690, Lj1g3v3354470, Lj1g3v3354480, Lj1g3v4106880, Lj1g3v4467830, Lj2g3v0635370, Lj2g3v0635380, Lj3g3v0042040, Lj6g3v1585630

Targets with a motif in a conserved element (66):
Lj0g3v0028199, Lj1g3v4516170, Lj4g3v0213530, Lj0g3v0322739, Lj4g3v0213550, Lj0g3v0302249, Lj0g3v0028619, Lj0g3v0320339, Lj0g3v0334409, Lj0g3v0039159, Lj0g3v0189679, Lj0g3v0361079, Lj4g3v0213610, Lj0g3v0346129, Lj0g3v0355189, Lj0g3v0306669, Lj4g3v0213570, Lj4g3v0149120, Lj4g3v1707600, Lj0g3v0347129, Lj0g3v0362309, Lj0g3v0342839, Lj4g3v0213600, Lj1g3v4516280, Lj0g3v0347139,
Lj2g3v1828330, Lj4g3v0214120, Lj0g3v0344089, Lj0g3v0335139, Lj0g3v0028089, Lj0g3v0328029, Lj0g3v0343759, Lj0g3v0293769, Lj5g3v2297880, Lj0g3v0028659, Lj0g3v0354559, Lj0g3v0336459, Lj4g3v0213650, Lj4g3v0149080, Lj1g3v1585710, Lj3g3v0258370, Lj1g3v4955360, Lj0g3v0343589, Lj0g3v0294519, Lj0g3v0327099, Lj0g3v0028639, Lj4g3v0214160, Lj0g3v0330599, Lj0g3v0321579, Lj2g3v2959580,
Lj0g3v0358759, Lj0g3v0361259, Lj0g3v0309379, Lj0g3v0339829, Lj0g3v0025659, Lj0g3v0293929, Lj0g3v0311389, Lj4g3v0214130, Lj0g3v0298819, Lj0g3v0347119, Lj0g3v0306599, Lj0g3v0342439, Lj0g3v0346279, Lj0g3v0028599, Lj0g3v0028049, Lj0g3v0209359

Regulon: Lj0g3v0055089 targets
